Pathway: Arginine biosynthesis - Camelus dromedarius (Arabian camel)
KEGG pathway cdk00220
Organism: Camelus dromedarius (Arabian camel) (Eukaryotes > Animals > Mammals > Artiodactyla)
Genes are placed on KEGG's reference pathway by orthology. The organism may not use every step.
Class: Metabolism > Amino acid metabolism

[Urea cycle (module M00029, complete in this genome)]
(1) Ammonia => Carbamoyl phosphate. 2 ATP + Ammonia + CO2 + H2O <=> 2 ADP + Orthophosphate + Carbamoyl phosphate (R00149, EC 6.3.4.16). Catalysed by carbamoyl-phosphate synthase (ammonia): CPS1 (105101586).
(2) Carbamoyl phosphate + L-Ornithine => L-Citrulline. Carbamoyl phosphate + L-Ornithine <=> Orthophosphate + L-Citrulline (R01398, EC 2.1.3.3). Catalysed by ornithine carbamoyltransferase: OTC (105099919).
(3) L-Citrulline + L-Aspartate => N-(L-Arginino)succinate. ATP + L-Citrulline + L-Aspartate <=> AMP + Diphosphate + N-(L-Arginino)succinate (R01954, EC 6.3.4.5). Catalysed by argininosuccinate synthase: ASS1 (105092532).
(4) N-(L-Arginino)succinate => L-Arginine + Fumarate. N-(L-Arginino)succinate <=> Fumarate + L-Arginine (R01086, EC 4.3.2.1). Catalysed by argininosuccinate lyase: ASL (105089700).
(5) L-Arginine => L-Ornithine + Urea. L-Arginine + H2O <=> L-Ornithine + Urea (R00551, EC 3.5.3.1). Catalysed by arginase: ARG2 (105086166), ARG1 (105096338).

[Ornithine-ammonia cycle (module M00978, partly present)]
(1) Ammonia => L-Glutamine. ATP + L-Glutamate + Ammonia <=> ADP + Orthophosphate + L-Glutamine (R00253, EC 6.3.1.2). Catalysed by glutamine synthetase: GLUL (105096240).
(2) L-Glutamine => Carbamoyl phosphate. 2 ATP + L-Glutamine + HCO3- + H2O <=> 2 ADP + Orthophosphate + L-Glutamate + Carbamoyl phosphate (R00575, EC 6.3.5.5). Catalysed by carbamoyl-phosphate synthase / aspartate carbamoyltransferase / dihydroorotase: CAD (105098535).
(3) Carbamoyl phosphate => L-Citrulline. Reaction R01398 (OTC), as in step 2 of module M00029.
(4) L-Citrulline => N-(L-Arginino)succinate. Reaction R01954 (ASS1), as in step 3 of module M00029.
(5) N-(L-Arginino)succinate => L-Arginine. Reaction R01086 (ASL), as in step 4 of module M00029.
(6) L-Arginine => CO2 + Ammonia. Reaction R13308. No gene is listed for this step.

[Further reactions]
  L-Glutamate => N-Acetyl-L-glutamate. Acetyl-CoA + L-Glutamate <=> CoA + N-Acetyl-L-glutamate (R00259, EC 2.3.1.1). Catalysed by N-acetylglutamate synthase: NAGS (105101048).
  N-Acetylornithine => L-Ornithine. N-Acetylornithine + H2O <=> Acetate + L-Ornithine (R00669, EC 3.5.1.14). Catalysed by aminoacylase: ACY1 (105093821).
  L-Glutamate <=> Ammonia. L-Glutamate + NAD+ + H2O <=> 2-Oxoglutarate + Ammonia + NADH + H+ (R00243, EC 1.4.1.3). Catalysed by glutamate dehydrogenase (NAD(P)+): 105086657, GLUD1 (105100362).
  L-Glutamate <=> Ammonia. L-Glutamate + NADP+ + H2O <=> 2-Oxoglutarate + Ammonia + NADPH + H+ (R00248, EC 1.4.1.3). Catalysed by glutamate dehydrogenase (NAD(P)+): 105086657, GLUD1.
  L-Arginine <=> L-Citrulline. 2 L-Arginine + 4 Oxygen + 3 NADPH + 3 H+ <=> 2 Nitric oxide + 2 L-Citrulline + 3 NADP+ + 4 H2O (R00557, EC 1.14.13.39). Catalysed by nitric-oxide synthase, brain: NOS1 (105104911); nitric-oxide synthase, inducible: NOS2 (105088198); nitric-oxide synthase, endothelial: NOS3 (105105831).
  L-Glutamine => Ammonia. L-Glutamine + H2O <=> L-Glutamate + Ammonia (R00256, EC 3.5.1.2, 6.3.5.5). Catalysed by glutaminase: GLS2 (105086356), GLS (105088784); carbamoyl-phosphate synthase / aspartate carbamoyltransferase / dihydroorotase: CAD.
  2-Oxoglutarate => L-Glutamate. L-Alanine + 2-Oxoglutarate <=> Pyruvate + L-Glutamate (R00258, EC 2.6.1.2). Catalysed by alanine transaminase: GPT2 (105091190), GPT (105104985).
  2-Oxoglutarate => L-Glutamate. L-Aspartate + 2-Oxoglutarate <=> Oxaloacetate + L-Glutamate (R00355, EC 2.6.1.1). Catalysed by aspartate aminotransferase, cytoplasmic: GOT1 (105084303), GOT1L1 (105089941); aspartate aminotransferase, mitochondrial: GOT2 (105093792).

[Modules complete in this genome]
  Urea cycle (M00029)
  Arginine biosynthesis, ornithine => arginine (M00844)
